One subsystem of AGORA2 Anaerobaculum hydrogeniformans OS1 ATCC BAA 1850, a genome-scale metabolic model of Anaerobaculum hydrogeniformans OS1 ATCC BAA 1850, version 2.01: 10 reactions and 7 genes.

reaction | equation | compartment | EC | gene rule | PMID
alpha,alpha-trehalose-phosphate synthase (UDP-forming) | D-Glucose 6-phosphate + UDPglucose → H+ + alpha,alpha-Trehalose 6-phosphate + UDP | cytosol | 2.4.1.15 | 592015.5.peg.1545 | -
trehalose-phosphatase | H2O + alpha,alpha-Trehalose 6-phosphate → phosphate + Trehalose | cytosol | 3.1.3.12 | 592015.5.peg.1545 | -
maltose trehalose isomerase | Trehalose ⇌ Maltose | cytosol | 5.4.99.16 | 592015.5.peg.1537 or (592015.5.peg.1540 and 592015.5.peg.1541) | -
Amylomaltase (maltotriose) | Maltose + maltotriose → D-glucose + Maltotetraose | cytosol | 2.4.1.25 | 592015.5.peg.51 | -
Amylomaltase (maltotetraose) | Maltose + Maltotetraose → D-glucose + maltopentaose | cytosol | 2.4.1.25 | 592015.5.peg.51 | -
Amylomaltase (maltopentaose) | Maltose + maltopentaose → D-glucose + Maltohexaose | cytosol | 2.4.1.25 | 592015.5.peg.51 | -
Amylomaltase (maltohexaose) | Maltose + Maltohexaose → D-glucose + maltoheptaose | cytosol | 2.4.1.25 | 592015.5.peg.51 | -
Alpha-Glucosidase | H2O + Maltose → 2 D-glucose | cytosol | 3.2.1.20 | - | -
Glycogen phosphorylase | Glycogen + H+ + phosphate ⇌ D-Glucose 1-phosphate + glycogen(n-1) | cytosol | 2.4.1.1 | 592015.5.peg.1659 | -
Glycogen synthase ADPGlc | ADP alpha-D-glucoside(2-) + glycogen(n-1) ⇌ ADP + Glycogen | cytosol | 2.4.1.21 | 592015.5.peg.1660 | -

Genes: 592015.5.peg.51, 592015.5.peg.1659, 592015.5.peg.1660, 592015.5.peg.1537, 592015.5.peg.1540, 592015.5.peg.1541, 592015.5.peg.1545

Subsystem: Starch and sucrose metabolism